DUMP biosynthesis in Psychromicrobium silvestre

Class: Pyrimidine metabolism. Proteins placed by automatic annotation (unreviewed entries).

Sub-pathway: dUMP from dCTP
Step 1 of 1: dCTP deaminase (dUMP-forming) (EC 3.5.4.30). Genes: dcd (FHU41_001951, A0A7Y9LUA0)
  dCTP + 2 H2O = dUMP + NH4(+) + diphosphate [RHEA:19205]

Sub-pathway: dUMP from dCTP (dUTP route)
Step 2 of 2: dUTP diphosphatase (EC 3.6.1.23). Genes: dut (FHU41_000273, A0A7Y9LR40)
  dUTP + H2O = dUMP + diphosphate + H(+) [RHEA:10248]
